Organism: Homo sapiens

Components:
ELFN1 (Protein ELFN1, UniProt P0C7U0)
ELFN2 (Protein phosphatase 1 regulatory subunit 29, UniProt Q5R3F8)

hu.MAP: huMAP3_01385.1
Evidence: machine learning method evidence used in automatic assertion (ECO:0008004)

Complex: Predicted complex ELFN1-ELFN2
Complex Portal accession: CPX-19628